# Porphyrin metabolism - Candidatus Moanibacter tarae
KEGG pathway mtar00860
Organism: Candidatus Moanibacter tarae (Prokaryotes > Bacteria > Verrucomicrobiota > Moanibacter)
Derived from the reference map by orthology, which does not show that the pathway is active here.
Class: Metabolism > Metabolism of cofactors and vitamins

Porphyrins are a group of chemical compounds with the backbone ring structure consisting of four linked pyrrole units. Metal complexes of porphyrins, as well as those of corrinoids with the one-carbon shorter ring structure, play important biological roles. They include iron-containing heme, magnesium-containing chlorophyll, nickel-containing coenzyme F430 and cobalt-containing cobamide (such as vitamin B12 coenzyme) as shown in this map.

Heme biosynthesis, plants and bacteria, glutamate => heme (module M00121, complete in this genome):
1. L-Glutamate => L-Glutamyl-tRNA(Glu). tRNA(Glu) + L-Glutamate + ATP <=> L-Glutamyl-tRNA(Glu) + Diphosphate + AMP (R05578, EC 6.1.1.17). Catalysed by glutamyl-tRNA synthetase: gltX1 (DF168_00155), gltX2 (DF168_00351).
2. L-Glutamyl-tRNA(Glu) => (S)-4-Amino-5-oxopentanoate. L-Glutamyl-tRNA(Glu) + NADPH + H+ <=> (S)-4-Amino-5-oxopentanoate + tRNA(Glu) + NADP+ (R04109, EC 1.2.1.70). Catalysed by glutamyl-tRNA reductase: hemA (DF168_01593).
3. (S)-4-Amino-5-oxopentanoate => 5-Aminolevulinate. 5-Aminolevulinate <=> (S)-4-Amino-5-oxopentanoate (R02272, EC 5.4.3.8). Catalysed by glutamate-1-semialdehyde 2,1-aminomutase: DF168_00126, hemL_1 (DF168_00202), hemL_2 (DF168_01217), hemL1_1 (DF168_01560), kat_1 (DF168_01674), hemL1_2 (DF168_01762), hemL_3 (DF168_01781), kat_2 (DF168_02127).
4. 5-Aminolevulinate => Porphobilinogen. 2 5-Aminolevulinate <=> Porphobilinogen + 2 H2O (R00036, EC 4.2.1.24). Catalysed by porphobilinogen synthase: hemB (DF168_00594).
5. Porphobilinogen => Hydroxymethylbilane. 4 Porphobilinogen + H2O <=> Hydroxymethylbilane + 4 Ammonia (R00084, EC 2.5.1.61). Catalysed by hydroxymethylbilane synthase: hemC (DF168_00634).
6. Hydroxymethylbilane => Uroporphyrinogen III. Hydroxymethylbilane <=> Uroporphyrinogen III + H2O (R03165, EC 4.2.1.75). Catalysed by uroporphyrinogen III methyltransferase / synthase: hemD (DF168_00635).
7. Uroporphyrinogen III => Coproporphyrinogen III. Uroporphyrinogen III <=> Coproporphyrinogen III + 4 CO2 (R03197, EC 4.1.1.37). Catalysed by uroporphyrinogen decarboxylase: hemE_2 (DF168_01589).
8. Coproporphyrinogen III => Protoporphyrinogen IX. Coproporphyrinogen III + Oxygen <=> Protoporphyrinogen IX + 2 CO2 + 2 H2O (R03220, EC 1.3.3.3). Catalysed by coproporphyrinogen III oxidase: hemF (DF168_01588).
9. Protoporphyrinogen IX => Protoporphyrin. Protoporphyrinogen IX + 3 Oxygen <=> Protoporphyrin + 3 Hydrogen peroxide (R03222, EC 1.3.3.4). Catalysed by protoporphyrinogen/coproporphyrinogen III oxidase: hemY (DF168_01590).
10. Protoporphyrin => Heme. Protoporphyrin + Fe2+ <=> Heme + 2 H+ (R00310, EC 4.98.1.1). Catalysed by protoporphyrin/coproporphyrin ferrochelatase: hemH (DF168_01591).

Heme biosynthesis, bacteria, glutamyl-tRNA => coproporphyrin III => heme (module M00926, partly present):
1. L-Glutamyl-tRNA(Glu) => (S)-4-Amino-5-oxopentanoate. Reaction R04109 (hemA), as in step 2 of module M00121.
2. (S)-4-Amino-5-oxopentanoate => 5-Aminolevulinate. Reaction R02272 (DF168_00126, hemL_1, hemL_2, hemL1_1, kat_1, hemL1_2, hemL_3, kat_2), as in step 3 of module M00121.
3. 5-Aminolevulinate => Porphobilinogen. Reaction R00036 (hemB), as in step 4 of module M00121.
4. Porphobilinogen => Hydroxymethylbilane. Reaction R00084 (hemC), as in step 5 of module M00121.
5. Hydroxymethylbilane => Uroporphyrinogen III. Reaction R03165 (hemD), as in step 6 of module M00121.
6. Uroporphyrinogen III => Coproporphyrinogen III. Reaction R03197 (hemE_2), as in step 7 of module M00121.
7. Coproporphyrinogen III => Coproporphyrin III. Coproporphyrinogen III + 3 Oxygen <=> Coproporphyrin III + 3 Hydrogen peroxide (R04178, EC 1.3.3.15). Catalysed by protoporphyrinogen/coproporphyrinogen III oxidase: hemY.
8. Coproporphyrin III => Fe-coproporphyrin III. Fe-coproporphyrin III + 2 H+ <=> Coproporphyrin III + Fe2+ (R11329, EC 4.99.1.9). Catalysed by protoporphyrin/coproporphyrin ferrochelatase: hemH.
9. Fe-coproporphyrin III => Heme. Reaction R11522. No gene is listed for this step.

Siroheme biosynthesis, glutamyl-tRNA => siroheme (module M00846, partly present):
1. L-Glutamyl-tRNA(Glu) => (S)-4-Amino-5-oxopentanoate. Reaction R04109 (hemA), as in step 2 of module M00121.
2. (S)-4-Amino-5-oxopentanoate => 5-Aminolevulinate. Reaction R02272 (DF168_00126, hemL_1, hemL_2, hemL1_1, kat_1, hemL1_2, hemL_3, kat_2), as in step 3 of module M00121.
3. 5-Aminolevulinate => Porphobilinogen. Reaction R00036 (hemB), as in step 4 of module M00121.
4. Porphobilinogen => Hydroxymethylbilane. Reaction R00084 (hemC), as in step 5 of module M00121.
5. Hydroxymethylbilane => Uroporphyrinogen III. Reaction R03165 (hemD), as in step 6 of module M00121.
6. Uroporphyrinogen III => Precorrin 2. 2 S-Adenosyl-L-methionine + Uroporphyrinogen III <=> 2 S-Adenosyl-L-homocysteine + Precorrin 2 (R03194, EC 2.1.1.107). Catalysed by uroporphyrin-III C-methyltransferase: sumT (DF168_00485); uroporphyrinogen III methyltransferase / synthase: hemD.
7. Precorrin 2 => Sirohydrochlorin. Precorrin 2 + NAD+ <=> Sirohydrochlorin + NADH + H+ (R03947, EC 1.3.1.76). Catalysed by precorrin-2 dehydrogenase: cysG (DF168_00486).
8. Sirohydrochlorin => Siroheme. Reaction R02864. No gene is listed for this step.

Further reactions:
* Cob(II)yrinate a,c diamide => Adenosyl cobyrinate a,c diamide. 2 ATP + 2 Cob(II)yrinate a,c diamide + [Reduced NADPH---hemoprotein reductase] <=> 2 Triphosphate + 2 Adenosyl cobyrinate a,c diamide + [Oxidized NADPH---hemoprotein reductase] (R12184, EC 2.5.1.17). Catalysed by cob(I)alamin adenosyltransferase: yvqK (DF168_00436).
* Fe-coproporphyrin III => Heme. Fe-coproporphyrin III + 2 S-Adenosyl-L-methionine <=> Heme + 2 CO2 + 2 5'-Deoxyadenosine + 2 L-Methionine (R12002, EC 1.3.98.6). Catalysed by AdoMet-dependent heme synthase: mftC (DF168_00330).
* Cob(I)yrinate a,c diamide => Adenosyl cobyrinate a,c diamide. Cob(I)yrinate a,c diamide + ATP <=> Adenosyl cobyrinate a,c diamide + Triphosphate (R05220, EC 2.5.1.17). Catalysed by cob(I)alamin adenosyltransferase: yvqK.
* Uroporphyrinogen I => Coproporphyrinogen I. Uroporphyrinogen I <=> Coproporphyrinogen I + 4 CO2 (R04972, EC 4.1.1.37). Catalysed by uroporphyrinogen decarboxylase: hemE_2.
* Biliverdin => Bilirubin. Bilirubin + NAD+ <=> Biliverdin + NADH + H+ (R02391, EC 1.3.1.24). Catalysed by biliverdin reductase: yjhC_1 (DF168_00959).
* Biliverdin => Bilirubin. Bilirubin + NADP+ <=> Biliverdin + NADPH + H+ (R02393, EC 1.3.1.24). Catalysed by biliverdin reductase: yjhC_1.
* Heme => Heme O. Heme + H2O + trans,trans-Farnesyl diphosphate <=> Heme O + Diphosphate (R07411, EC 2.5.1.141). Catalysed by heme o synthase: ctaB (DF168_00590).
* Heme O => Heme A. Heme O + H2O + 2 Acceptor <=> Heme A + 2 Reduced acceptor (R07412, EC 1.17.99.9). Catalysed by heme a synthase: ctaA (DF168_00591).
* Cob(I)alamin => Cobamide coenzyme. ATP + Cob(I)alamin <=> Triphosphate + Cobamide coenzyme (R01492, EC 2.5.1.17). Catalysed by cob(I)alamin adenosyltransferase: yvqK.
* Cobinamide => Adenosyl cobinamide. ATP + Cobinamide <=> Triphosphate + Adenosyl cobinamide (R07268, EC 2.5.1.17). Catalysed by cob(I)alamin adenosyltransferase: yvqK.

Modules complete in this genome:
* Heme biosynthesis, plants and bacteria, glutamate => heme (M00121)
